A KEGG organism pathway
Organism: Roseiflexus castenholzii (Prokaryotes > Bacteria > Chloroflexota > Roseiflexus)
Derived from the reference map by orthology, which does not show that the pathway is active here.

Reactions:
* Sphingosine 1-phosphate => Ethanolamine phosphate. Sphingosine 1-phosphate <=> Ethanolamine phosphate + Hexadecenal (R06516, EC 4.1.2.27). Catalysed by sphinganine-1-phosphate aldolase: Rcas_1867, Rcas_2190.
* Sphinganine 1-phosphate => Ethanolamine phosphate. Sphinganine 1-phosphate <=> Ethanolamine phosphate + Hexadecanal (R02464, EC 4.1.2.27). Catalysed by sphinganine-1-phosphate aldolase: Rcas_1867, Rcas_2190.
* Digalactosylceramide => Galactosylceramide. Digalactosylceramide + H2O <=> Galactosylceramide + D-Galactose (R04019, EC 3.2.1.22). Catalysed by alpha-galactosidase: Rcas_1884; alpha-galactosidase: Rcas_3563, Rcas_3567.
* Lactosylceramide => Glucosylceramide. Lactosylceramide + H2O <=> Glucosylceramide + D-Galactose (R03355, EC 3.2.1.23). Catalysed by beta-galactosidase: Rcas_2493.
* alpha-D-Galactosyl-(1->4)-beta-D-galactosyl-(1->4)-beta-D-glucosyl-(1<->1)-ceramide => Lactosylceramide. alpha-D-Galactosyl-(1->4)-beta-D-galactosyl-(1->4)-beta-D-glucosyl-(1<->1)-ceramide + H2O <=> D-Galactose + Lactosylceramide (R03618, EC 3.2.1.22). Catalysed by alpha-galactosidase: Rcas_1884; alpha-galactosidase: Rcas_3563, Rcas_3567.

Name of this pathway: Sphingolipid metabolism - Roseiflexus castenholzii
KEGG pathway rca00600
Class: Metabolism > Lipid metabolism
